MapMan bin: Secondary metabolism > terpenoids > methylerythritol phosphate (MEP) pathway
Species: Oryza sativa ssp. japonica
Database: MapMan bin assignment (PLAZA 5.0)
Identifier: 9.1.2
Parent bin: Secondary metabolism > terpenoids
Child terms with annotated genes: Secondary metabolism > terpenoids > methylerythritol phosphate (MEP) pathway > 1-deoxy-d-xylulose 5-phosphate import (2); Secondary metabolism > terpenoids > methylerythritol phosphate (MEP) pathway > 1-deoxy-D-xylulose 5-phosphate synthase (DXS) (3); Secondary metabolism > terpenoids > methylerythritol phosphate (MEP) pathway > 1-deoxy-D-xylulose 5-phosphate reductase (DXR) (1); Secondary metabolism > terpenoids > methylerythritol phosphate (MEP) pathway > 4-diphosphocytidyl-2-C-methyl-D-erythritol synthase (1); Secondary metabolism > terpenoids > methylerythritol phosphate (MEP) pathway > 4-diphosphocytidyl-2-C-methyl-D-erythritol kinase (1); Secondary metabolism > terpenoids > methylerythritol phosphate (MEP) pathway > 2-C-methyl-D-erythritol 2,4-cyclodiphosphate synthase (1); Secondary metabolism > terpenoids > methylerythritol phosphate (MEP) pathway > 4-hydroxy-3-methylbut-2-enyl diphosphate synthase (1); Secondary metabolism > terpenoids > methylerythritol phosphate (MEP) pathway > 4-hydroxy-3-methylbut-2-enyl diphosphate reductase (2)

Secondary metabolism > terpenoids > methylerythritol phosphate (MEP) pathway > 1-deoxy-d-xylulose 5-phosphate import (2):
- LOC4344059 (xylulose kinase 2)
- LOC4352874 (xylulose kinase 2)

Secondary metabolism > terpenoids > methylerythritol phosphate (MEP) pathway > 1-deoxy-D-xylulose 5-phosphate synthase (DXS) (3):
LOC4338768, LOC4340090, LOC4342614

Secondary metabolism > terpenoids > methylerythritol phosphate (MEP) pathway > 1-deoxy-D-xylulose 5-phosphate reductase (DXR) (1):
LOC4326153

Secondary metabolism > terpenoids > methylerythritol phosphate (MEP) pathway > 4-diphosphocytidyl-2-C-methyl-D-erythritol synthase (1):
LOC9266653

Secondary metabolism > terpenoids > methylerythritol phosphate (MEP) pathway > 4-diphosphocytidyl-2-C-methyl-D-erythritol kinase (1):
LOC4327968

Secondary metabolism > terpenoids > methylerythritol phosphate (MEP) pathway > 2-C-methyl-D-erythritol 2,4-cyclodiphosphate synthase (1):
- LOC4330320 (2-C-methyl-D-erythritol 2,4-cyclodiphosphate synthase, chloroplastic-like)

Secondary metabolism > terpenoids > methylerythritol phosphate (MEP) pathway > 4-hydroxy-3-methylbut-2-enyl diphosphate synthase (1):
LOC4329911

Secondary metabolism > terpenoids > methylerythritol phosphate (MEP) pathway > 4-hydroxy-3-methylbut-2-enyl diphosphate reductase (2):
LOC4334003, LOC4334004
